serotonin and melatonin biosynthesis

Organism: Triticum urartu
Source: WheataCyc enzyme list, placed on PMN pathways by enzyme name (computationally predicted pathway/genome database)

Identifier: PWY-6030
Pathway class: Hormone, Neurotransmitter, and Signaling Molecule Biosynthesis
Evidence in the reference record: computational

Summary (from the reference record of this pathway):
Background Serotonin and melatonin are both derived from the amino acid L-tryptophan. Serotonin is a monoamine neurotransmitter found in the CNS and gut. In the CNS, it is causally involved in the regulation of mood, sleep, appetite, memory and learning [PMID 16615082]. Modulation of serotonin at synapses is the modus operandi of several classes of antidepressants. Serotonin in the periphery is expressed in the enterochromaffin cells of the gastrointestinal tract and regulates gut motility. Released from the enterochromaffin cells, it is taken up by platelets and plays a role in primary homeostasis and cell mediated immune responses [PMID 19630576]. Circulating serotonin derived from peripheral tissues is primarily metabolized in the liver to 5-hydroxyindole acetate, which is excreted in the urine, see serotonin degradation. Melatonin is a hormone regulating a number of different physiological functions including sleep induction, circadian rhythm, oxidative stress and immune response [PMID 9674691]. It is synthesized nocturnally in the pineal gland [PMID 20478436]. About this Pathway The biosynthesis of serotonin and melatonin utilize some common reactions starting from L-tryptophan. Tryptophan hydroxylase catalyzes the rate-limiting step of serotonin biosynthesis, the oxidation of L-tryptophan to 5-hydroxy-L-tryptophan [PMID 12379098]. The reaction, which occurs in the presence of molecular oxygen, requires tetrahydrobiopterin as a cofactor. Aromatic L-amino-acid decarboxylase is a pyridoxal 5-phosphate (PLP)-dependent enzyme that catalyzes the decarboxylation of 5-hydroxy-L-tryptophan to the indoleamine serotonin [PMID 1540578]. Serotonin N-acetyltransferase catalyzes the N-acetylation of serotonin to N-acetylserotonin, the rate-limiting step in melatonin synthesis. It is this enzyme which controls the circadian rhythm of melatonin production by the pineal gland. In all vertebrates, enzyme activity is highest at night time and activity decreases very rapidly upon exposure to light [PMID 9238858]. Rhythms in the mammalian pineal gland are set by afferent information derived from the endogenous clock in the hypothalamic suprachiasmatic nucleus (SCN). Acetylserotonin O-methyltransferase is the last enzyme of the melatonin biosynthesis pathway, catalyzing the transfer of a methyl group from S-adenosyl-L-methionine onto N-acetyl-serotonin, to produce melatonin. Melatonin levels are under strong genetic influence and have heterogeneous expression among individuals [PMID 21517957]. Abnormal melatonin synthesis has been reported as a risk factor for a variety of medical conditions, such as diabetes and psychiatric disorders [PMID 18516223].

Steps:
1. (6R)-L-erythro-5,6,7,8-tetrahydrobiopterin + L-tryptophan + dioxygen => 5-hydroxy-L-tryptophan + 4a-hydroxy-L-erythro-5,6,7,8-tetrahydrobiopterin (EC 1.14.16.4; TRYPTOPHAN-5-MONOOXYGENASE-RXN)
   no enzyme is linked to this step in the database
2. 5-hydroxy-L-tryptophan + H+ => serotonin + CO2 (EC 4.1.1.28; RXN3DJ-170)
   enzyme: 5-hydroxy-L-tryptophan decarboxylase, encoded by TuG1812G0200005625.01, TuG1812G0200005626.01, TuG1812G0200005627.01, TuG1812G0300000285.01, TuG1812G0700004234.01, TuG1812G0700004235.01, TuG1812G0700005916.01, TuG1812G0700005919.01, TuG1812G0600004156.01, TuG1812G0100000653.01, TuG1812G0200002812.01, TuG1812G0700001369.01, TuG1812G0500005599.01
3. acetyl-CoA + serotonin => H+ + coenzyme A + N-acetyl-serotonin (EC 2.3.1.87; RXN3DJ-35528)
   no enzyme is linked to this step in the database
4. S-adenosyl-L-methionine + N-acetyl-serotonin => H+ + S-adenosyl-L-homocysteine + melatonin (EC 2.1.1.4; ACETYLSEROTONIN-O-METHYLTRANSFERASE-RXN)
   enzyme: hydroxyindole O-methyltransferase, encoded by TuG1812G0100003798.01, TuG1812G0100003811.01, TuG1812G0100003813.01, TuG1812G0200005197.01, TuG1812G0700003843.01, TuG1812G0700003844.01, TuG1812G0200000302.01, TuG1812G0100000262.01

Genes (21): TuG1812G0200005625.01, TuG1812G0200005626.01, TuG1812G0200005627.01, TuG1812G0300000285.01, TuG1812G0700004234.01, TuG1812G0700004235.01, TuG1812G0700005916.01, TuG1812G0700005919.01, TuG1812G0600004156.01, TuG1812G0100000653.01, TuG1812G0200002812.01, TuG1812G0700001369.01, TuG1812G0500005599.01, TuG1812G0100003798.01, TuG1812G0100003811.01, TuG1812G0100003813.01, TuG1812G0200005197.01, TuG1812G0700003843.01, TuG1812G0700003844.01, TuG1812G0200000302.01, TuG1812G0100000262.01
